N(7)-methylguanine-tRNA biosynthesis in Pseudooceanicola lipolyticus

Class: tRNA modification. Proteins placed by automatic annotation (unreviewed entries).

Member: tRNA (guanine(46)-N(7))-methyltransferase (EC 2.1.1.33). Genes: trmB (CVM52_23765, A0A2M8IUD2)
  guanosine(46) in tRNA + S-adenosyl-L-methionine = N(7)-methylguanosine(46) in tRNA + S-adenosyl-L-homocysteine [RHEA:42708]
